Gluconeogenesis in Candidatus Beckwithbacteria bacterium GW2011 GWC1 49 16

Genome GCA_001029675.1 (Other_Bacteria); 3 of 6 orthologous groups present.

- PpsA, Phosphoenolpyruvate synthase/pyruvate phosphate dikinase (COG0574; EC 2.7.9.1;EC 2.7.9.2): UY43_C0001G0377 (AKM79117.1, 817 aa), UY43_C0001G0521 (AKM79244.1, 774 aa)
  pyruvate + phosphate + ATP = phosphoenolpyruvate + AMP + diphosphate + H(+); pyruvate + ATP + H2O = phosphoenolpyruvate + AMP + phosphate + 2 H(+)
- PckA, Phosphoenolpyruvate carboxykinase, ATP-dependent (COG1866; EC 4.1.1.49): UY43_C0001G0143 (AKM78894.1, 541 aa)
  oxaloacetate + ATP = phosphoenolpyruvate + ADP + CO2
- SuhB, Archaeal fructose-1,6-bisphosphatase (COG0483; EC 3.1.3.11): UY43_C0001G0880 (AKM79596.1, 270 aa)
  beta-D-fructose 1,6-bisphosphate + H2O = beta-D-fructose 6-phosphate + phosphate
Not found in this genome: PckG (COG1274), Fbp (COG0158), FbpC (COG3855)
